A KEGG organism pathway
Organism: Bactrocera oleae (olive fruit fly) (Eukaryotes > Animals > Insects > Diptera)
Genes are placed on KEGG's reference pathway by orthology. The organism may not use every step.

Interactions and regulation (reference wiring, genes placed by orthology)
Key: -> activation, -| inhibition, => induced expression, =| repressed expression, --- binding, -+- dissociation, ..> indirect effect, -/- lost interaction, ... state change.
the complex of Abi + HSPC300 + Hem + Cyfip -> Arpc5 group (Arpc5, Arpc4, Arpc3A, Arpc1, Arp3, Arp2, Arpc2)
Arpc5 group -> Act88F group (Act88F, Act87E, Act57B, Act5C, 106619748 [ACTB_G1])
wg/Wnt10 -> the complex of arr + fz/138855560 [FZD5_8]
the complex of arr + fz/138855560 [FZD5_8] -> dsh
dsh -| the complex of sgg + Axn + Apc2
p120ctn -> Vav
p120ctn -| Rho1
Vav -> Cdc42; Mtl group (Mtl, Rac1, Rac2, RhoL)
Rho1 -> Rok
Rok -> IKKbeta (indirect effect)
IKKbeta -> 106614966 [NFKBIA]/106614967 [NFKBIA] (phosphorylation)
106614966 [NFKBIA]/106614967 [NFKBIA] -+- Rel
arm -> arm (indirect effect)
arm -+- alpha-Cat
arm -> the complex of pan + nej
alpha-Cat -| IKKbeta
sgg -| arm (phosphorylation)
Axn -> the complex of sgg + Apc2 + 106621909 [CSNK1A]
p120ctn -> RhoGAPp190
RhoGAPp190 -| Rho1
arm --- alpha-Cat
alpha-Cat --- jub; Act88F group; cno group (cno, pyd, Vinc, Actn)
alpha-Cat -> the complex of kibra + Mer
jub -> the complex of sd + yki (indirect effect)
jub -| the complex of wts + mats
the complex of wts + mats -| the complex of sd + yki (phosphorylation)
cno group --- Act88F group
kibra -> the complex of wts + mats
Mer -> the complex of sav + hpo
the complex of sav + hpo -> wts (phosphorylation)
Tao -> lic (phosphorylation)
lic -> p38b/106619598 [P38] (phosphorylation)
p38b/106619598 [P38] -> Tao
Egfr -> Ras64B/Ras85D (indirect effect)
Dsor1 -> rl (phosphorylation)
the complex of Abi + HSPC300 + Hem + Cyfip -> Arpc5 group
Act88F group -> Grd group (Grd, Lcch3, Rdl, 106618280 [GABRA]) (indirect effect)
Sur-8 -> Ras64B/Ras85D
Cad99C --- the complex of Tmhs/106615550 [LHFPL] + 106627631 [TMIE] + Tmc/106617577 [TMC]/106624963 [TMC] + Cib2
Sans/106627085 [USH1C] --- Myo31DF group (Myo31DF, Myo95E, Myo61F, ck)
wg/Wnt10 -> the complex of arr + fz/138855560 [FZD5_8]
the complex of arr + fz/138855560 [FZD5_8] -> arm (indirect effect)
arm -> the complex of pan + nej
ds --- ft
ft --- Gug
stan --- the complex of stan + Vang
kug --- Gug; Abi group (Abi, Hem, Cyfip, HSPC300); ena
Vang -> pk/esn
the complex of stan + fz/138855560 [FZD5_8] -> the complex of dsh + dgo
the complex of dsh + dgo -> DAAM
the complex of dsh + dgo -> Mtl group (indirect effect)
DAAM -+- Rho1
Rho1 -> bsk (indirect effect)
Mtl group -> bsk (indirect effect)

Genes
p120ctn (106617548): catenin delta-2 [K23491]
Vav (106615703): protein vav isoform X1 [K05730]
Cdc42 (106619097): cdc42 homolog [K04393]
Mtl (106618789): ras-related C3 botulinum toxin substrate 1 isoform X1 [K04392]
Rac1 (106622872): ras-related protein Rac1 [K04392]
Rac2 (106623670): ras-related protein Rac1 [K04392]
RhoL (106627672): ras-like GTP-binding protein RhoL [K04392]
Rho1 (106614201): ras-like GTP-binding protein Rho1 [K04513]
Rok (106615796): rho-associated protein kinase 1 isoform X3 [K04514; EC 2.7.11.39]
arm (106615363): armadillo segment polarity protein isoform X2 [K02105]
Wnt10 (106621824): protein Wnt-10a [K01357]
wg (106620891): protein wingless [K03209]
138855560: frizzled-2 [K02375]
fz (106616346): frizzled [K02432]
fz3 (106614285): frizzled-3 [K04690]
arr (106614473): low-density lipoprotein receptor-related protein 6 [K03068]
dsh (106621560): segment polarity protein dishevelled [K02353]
sgg (106619115): uncharacterized protein sgg isoform X2 [K03083; EC 2.7.11.26]
Axn (106622972): axin isoform X1 [K02157]
Apc2 (106616045): streptococcal hemagglutinin [K02085]
pan (106619378): uncharacterized protein pan isoform X9 [K04491]
nej (106618358): histone acetyltransferase p300 isoform X1 [K04498; EC 2.3.1.48]
alpha-Cat (106618208): catenin alpha [K05691]
IKKbeta (106620316): inhibitor of nuclear factor kappa-B kinase subunit beta [K07209; EC 2.7.11.10]
106614966: NF-kappa-B inhibitor cactus [K04734]
106614967: NF-kappa-B inhibitor cactus [K04734]
Rel (106621652): nuclear factor NF-kappa-B p110 subunit [K02580]
kibra (106617323): protein kibra [K16685]
Mer (106619058): moesin/ezrin/radixin homolog 2 [K16684]
mats (106616163): MOB kinase activator-like 1 [K06685]
wts (106615201): serine/threonine-protein kinase Warts [K08791; EC 2.7.11.1]
hpo (106620037): serine/threonine-protein kinase hippo [K04412]
sav (106619468): scaffold protein salvador [K16686]
yki (106617567): transcriptional coactivator yorkie isoform X1 [K16687]
sd (106626366): protein scalloped isoform X1 [K09448]
jub (106622531): LIM domain-containing protein jub [K16682]
Act88F (106615930): actin, indirect flight muscle [K05692]
Act87E (106617766): actin-3, muscle-specific [K05692]
106619748: actin-5, muscle-specific [K05692]
Act57B (106623726): actin-2, muscle-specific [K05692]
Act5C (106623778): actin, cytoplasmic A3a [K05692]
cno (106623087): afadin isoform X1 [K05702]
pyd (106622754): uncharacterized protein pyd isoform X1 [K05701]
Vinc (106619029): vinculin [K05700]
Actn (106624568): alpha-actinin, sarcomeric isoform X1 [K05699]
RhoGAPp190 (106620016): rho GTPase-activating protein 190 isoform X2 [K05732]
Egfr (106627005): epidermal growth factor receptor isoform X1 [K04361; EC 2.7.10.1]
Cad96Ca (106624537): tyrosine kinase receptor Cad96Ca isoform X1 [K04362; EC 2.7.10.1]
InR (106616531): insulin-like receptor [K05087; EC 2.7.10.1]
Ras85D (106618101): ras-like protein 1 [K07827]
Ras64B (106624053): ras-like protein 2 [K07830]
Dsor1 (106616301): dual specificity mitogen-activated protein kinase kinase dSOR1 isoform X1 [K04368; EC 2.7.12.2]
rl (106617829): mitogen-activated protein kinase ERK-A [K04371; EC 2.7.11.24]
Sur-8 (106621996): leucine-rich repeat protein soc-2 homolog [K19613]
14-3-3zeta (106623059): 14-3-3 protein zeta isoform X1 [K16197]
14-3-3epsilon (106622420): 14-3-3 protein epsilon [K06630]
Hem (106616382): membrane-associated protein Hem [K05750]
Abi (106616051): abl interactor 2 isoform X1 [K05751]
Cyfip (106623006): cytoplasmic FMR1-interacting protein [K05749]
HSPC300 (106620765): probable protein BRICK1-B [K05752]
Arp2 (106615381): actin-related protein 2 isoform X1 [K17260]
Arp3 (106620811): actin-related protein 3 [K18584]
Arpc1 (106617297): actin-related protein 2/3 complex subunit 1A-B [K05757]
Arpc2 (106627651): actin-related protein 2/3 complex subunit 2 [K05758]
Arpc3A (106618096): actin-related protein 2/3 complex subunit 3 [K05756]
Arpc4 (106621858): actin-related protein 2/3 complex subunit 4 [K05755]
Arpc5 (106620284): actin-related protein 2/3 complex subunit 5-C [K05754]
Fak (106626831): focal adhesion kinase 1 isoform X1 [K05725; EC 2.7.10.2]
106621909: casein kinase I [K08957; EC 2.7.11.1]
kuz (106622771): disintegrin and metalloproteinase domain-containing protein 10 isoform X1 [K06704; EC 3.4.24.81]
Psn (106621539): presenilin homolog isoform X1 [K04505; EC 3.4.23.-]
pen-2 (106619169): gamma-secretase subunit pen-2 [K06170]
Nct (106618989): nicastrin isoform X1 [K06171]
aph-1 (106627499): gamma-secretase subunit Aph-1 [K06172]
Pp1alpha-96A (106616813): serine/threonine-protein phosphatase alpha-1 isoform [K06269; EC 3.1.3.16]
Pp1-87B (106619108): serine/threonine-protein phosphatase alpha-2 isoform [K06269; EC 3.1.3.16]
flw (106624850): serine/threonine-protein phosphatase beta isoform isoform X1 [K06269; EC 3.1.3.16]
drl (106618521): tyrosine-protein kinase Drl isoform X1 [K05128; EC 2.7.10.1]
dnt (106618523): tyrosine-protein kinase Dnt isoform X2 [K05128; EC 2.7.10.1]
Drl-2 (106621861): tyrosine-protein kinase Dnt [K05128; EC 2.7.10.1]
Tao (106616692): serine/threonine-protein kinase Tao isoform X1 [K04429; EC 2.7.11.1]
lic (106620421): dual specificity mitogen-activated protein kinase kinase 6 [K04432; EC 2.7.12.2]
106619598: mitogen-activated protein kinase p38a [K04441; EC 2.7.11.24]
p38b (106625158): mitogen-activated protein kinase p38b [K04441; EC 2.7.11.24]
Grd (106616383): gamma-aminobutyric acid receptor alpha-like isoform X1 [K05175]
106618280: gamma-aminobutyric acid receptor subunit alpha-2 [K05175]
Lcch3 (106618290): gamma-aminobutyric acid receptor subunit beta-like [K05181]
Rdl (106624722): gamma-aminobutyric acid receptor subunit beta isoform X1 [K05181]
Cad99C (106620940): cadherin-99C [K16500]
106627085: putative uncharacterized protein DDB_G0279653 [K21877]
Sans (106615368): pre-mRNA splicing regulator USH1G [K21878]
ck (106616930): myosin-VIIa [K10359]
Myo31DF (106615002): unconventional myosin ID [K10356]
Myo95E (106619605): unconventional myosin-Ib [K10356]
Myo61F (106622615): unconventional myosin IC isoform X1 [K10356]
106615550: LHFPL tetraspan subfamily member 2a protein [K23893]
Tmhs (106622487): LHFPL tetraspan subfamily member 3 protein isoform X1 [K23893]
106627631: transmembrane inner ear expressed protein [K23907]
106617577: transmembrane channel-like protein 7 isoform X1 [K21988]
Tmc (106619937): transmembrane channel-like protein [K21988]
106624963: transmembrane channel-like protein 7 [K21988]
Cib2 (138855613): calcium and integrin-binding family member 2 [K23837]
ds (106622455): protein dachsous [K16507]
ft (106625486): cadherin-related tumor suppressor [K16669]
Gug (106624593): arginine-glutamic acid dipeptide repeats protein isoform X2 [K05628]
kug (106617959): fat-like cadherin-related tumor suppressor homolog [K16506]
ena (106617558): protein enabled isoform X1 [K05746]
stan (106614732): protocadherin-like wing polarity protein stan [K04600]
Vang (106624294): vang-like protein 2 [K04510]
pk (106616424): protein prickle isoform X1 [K04511]
esn (106616438): uncharacterized protein esn [K04511]
dgo (106618142): uncharacterized protein dgo [K21435]
DAAM (106615436): disheveled-associated activator of morphogenesis 1 isoform X2 [K04512]
bsk (106614716): stress-activated protein kinase JNK [K04440; EC 2.7.11.24]

Name of this pathway: Cadherin signaling - Bactrocera oleae (olive fruit fly)
KEGG pathway bod04519
